Secondary metabolism > terpenoids > carotenoid biosynthesis > xanthophylls > carotenoid hydroxylase activities
Miscanthus sinensis, MapMan bin assignment (PLAZA 5.0)

Identifier: 9.1.6.2.1
Parent bin: Secondary metabolism > terpenoids > carotenoid biosynthesis > xanthophylls
Child terms with annotated genes: Secondary metabolism > terpenoids > carotenoid biosynthesis > xanthophylls > carotenoid hydroxylase activities > carotenoid beta-ring hydroxylase (BCH) (3); Secondary metabolism > terpenoids > carotenoid biosynthesis > xanthophylls > carotenoid hydroxylase activities > carotenoid beta-ring hydroxylase (LUT5) (2); Secondary metabolism > terpenoids > carotenoid biosynthesis > xanthophylls > carotenoid hydroxylase activities > carotenoid epsilon-ring hydroxylase (LUT1) (2); Secondary metabolism > terpenoids > carotenoid biosynthesis > xanthophylls > carotenoid hydroxylase activities > carotenoid hydroxylase (2)

Secondary metabolism > terpenoids > carotenoid biosynthesis > xanthophylls > carotenoid hydroxylase activities > carotenoid beta-ring hydroxylase (BCH) (3):
Misin02G497600 Misin11G188700 Misin12G195600

Secondary metabolism > terpenoids > carotenoid biosynthesis > xanthophylls > carotenoid hydroxylase activities > carotenoid beta-ring hydroxylase (LUT5) (2):
- Misin07G543100
- Misin08G330200

Secondary metabolism > terpenoids > carotenoid biosynthesis > xanthophylls > carotenoid hydroxylase activities > carotenoid epsilon-ring hydroxylase (LUT1) (2):
- Misin01G291500
- Misin02G280100

Secondary metabolism > terpenoids > carotenoid biosynthesis > xanthophylls > carotenoid hydroxylase activities > carotenoid hydroxylase (2):
- Misin07G056000
- Misin08G060000
